A KEGG organism pathway
Organism: Theropithecus gelada (gelada) (Eukaryotes > Animals > Mammals > Primates)
Genes are placed on KEGG's reference pathway by orthology. The organism may not use every step.

## Interactions and regulation (reference wiring, genes placed by orthology)
BMP2/BMP4/BMP6 activates BMPR1A/BMPR1B/ACVR1.
BMPR1A/BMPR1B/ACVR1 activates SMAD1/SMAD5/SMAD9 by phosphorylation.
BMPR1A/BMPR1B/ACVR1 binds BMPR2/ACVR2A and the complex of HJV + NEO1.
INHBB/112617155 [INHBB] activates BMPR1A/BMPR1B/ACVR1.
The complex of SMAD4 + SMAD1/SMAD5/SMAD9 induces expression of HAMP.
Fe3+ activates TFRC.
TFRC activates the complex of TFR2 + HFE.
The complex of TFR2 + HFE binds HJV.
NEO1 binds HJV.
RGMA/RGMB binds BMPR1A/BMPR1B/ACVR1.
SMAD1/SMAD5/SMAD9 activates SMAD4.
HFE binds TFR2.
GREM2/GREM1 inhibits BMP2 group (BMP2, BMP4, BMP5, BMP6, BMP7, BMP8A, GDF5, GDF6, GDF7, AMH, 112625988 [BMP8]).
BMP2 group activates BMPR2/AMHR2.
NBL1 inhibits BMP2 group.
CHRD inhibits BMP2 group.
BMP2/BMP4 activates BMPR1A/BMPR1B/ACVR1.
NOG inhibits BMP2 group.
BAMBI inhibits BMPR1A/BMPR1B/ACVR1.
The complex of SMAD4 + SMAD1/SMAD5/SMAD9 induces expression of ID1 group (ID1, ID2, ID3, ID4).
MAPK3/MAPK1 inhibits SMAD1/SMAD5/SMAD9 and SMAD2/SMAD3.
SMAD2/SMAD3 activates SMAD4.
TMEM53 inhibits SMAD1/SMAD5/SMAD9.
LEMD3 inhibits SMAD1/SMAD5/SMAD9 and SMAD2/SMAD3.
THBS1 inhibits LTBP1.
LTBP1 inhibits TGFB1/TGFB2/TGFB3.
TGFB1/TGFB2/TGFB3 activates TGFBR2.
TGFBR2 activates RHOC/RHOA/112622050 [RHOA] and PPP2R1B group (PPP2R1B, PPP2R1A, PPP2CA, PPP2CB).
PPP2R1B group activates RPS6KB2/RPS6KB1 by dephosphorylation.
RHOC/RHOA/112622050 [RHOA] activates ROCK1.
DCN inhibits TGFB1/TGFB2/TGFB3.
IFNG indirectly activates SMAD6/SMAD7.
SMAD6/SMAD7 inhibits SMAD2/SMAD3 and SMAD1/SMAD5/SMAD9.
SMAD6/SMAD7 binds SMURF2/SMURF1.
SMURF2/SMURF1 inhibits the complex of TGFBR2 + TGFBR1.
TNF indirectly activates SMAD6/SMAD7.
BAMBI inhibits TGFBR1.
TGFBR1 activates SMAD2/SMAD3 by phosphorylation.
ZFYVE16/ZFYVE9 dissociates from SMAD2/SMAD3.
The complex of SMAD4 + SMAD2/SMAD3 activates the complex of TFDP1 + E2F4/E2F5 + RBL1.
The complex of TFDP1 + E2F4/E2F5 + RBL1 represses expression of MYC.
MYC inhibits CDKN2B.
The complex of SKP1 + CUL1 + RBX1 inhibits SMAD2/SMAD3.
SKI binds the complex of NCOR1 + SKIL + HDAC1/HDAC2 + SIN3A.
The complex of SKI + NCOR1 + SKIL + HDAC1/HDAC2 + SIN3A inhibits SMAD4.
FMOD inhibits TGFB1/TGFB2/TGFB3.
EMP3 binds TGFBR2.
LRRC32/NRROS activates TGFB1/TGFB2/TGFB3 by binding.
TGIF1/TGIF2 inhibits SMAD2/SMAD3.
The complex of SP1 + CREBBP/EP300 induces expression of CDKN2B.
FST inhibits INHBA group (INHBA, INHBB, INHBC, INHBE, 112617155 [INHBB]).
INHBA group activates ACVR2A/ACVR2B.
INHBA group inhibits TGFB1/TGFB2/TGFB3 and NODAL.
NODAL activates ACVR2A/ACVR2B.
LEFTY2/112628699 [LEFTY] inhibits TGFB1/TGFB2/TGFB3 and NODAL.
IGSF1 inhibits ACVR1/ACVR1B.
ACVR1/ACVR1B activates SMAD2/SMAD3 by phosphorylation.
BAMBI inhibits ACVR1/ACVR1B.
ACVR1B/ACVR1C activates SMAD2/SMAD3 by phosphorylation.
The complex of SMAD4 + SMAD2/SMAD3 induces expression of PITX2.

## Genes
SKP1 (112626075): S-phase kinase-associated protein 1 isoform X1 [K03094]
TNF (112622917): tumor necrosis factor [K03156]
CUL1 (112620234): cullin-1 isoform X1 [K03347]
PPP2R1B (112605718): serine/threonine-protein phosphatase 2A 65 kDa regulatory subunit A beta isoform isoform X1 [K03456]
PPP2R1A (112612082): serine/threonine-protein phosphatase 2A 65 kDa regulatory subunit A alpha isoform isoform X1 [K03456]
RBX1 (112633503): E3 ubiquitin-protein ligase RBX1 isoform X1 [K03868; EC 2.3.2.32]
MAPK3 (112614214): mitogen-activated protein kinase 3 isoform X1 [K04371; EC 2.7.11.24]
MAPK1 (112632792): mitogen-activated protein kinase 1 isoform X1 [K04371; EC 2.7.11.24]
MYC (112630275): myc proto-oncogene protein [K04377]
PPP2CA (112626074): serine/threonine-protein phosphatase 2A catalytic subunit alpha isoform isoform X1 [K04382; EC 3.1.3.16]
PPP2CB (112630018): serine/threonine-protein phosphatase 2A catalytic subunit beta isoform [K04382; EC 3.1.3.16]
TGFBR2 (112618545): TGF-beta receptor type-2 isoform X1 [K04388; EC 2.7.11.30]
CREBBP (112614062): CREB-binding protein isoform X1 [K04498; EC 2.3.1.48]
EP300 (112632825): histone acetyltransferase p300 isoform X1 [K04498; EC 2.3.1.48]
SMAD2 (112611391): mothers against decapentaplegic homolog 2 isoform X1 [K04500]
SMAD4 (112611379): mothers against decapentaplegic homolog 4 isoform X1 [K04501]
RHOC (112608311): rho-related GTP-binding protein RhoC isoform X1 [K04513]
RHOA (112618614): transforming protein RhoA isoform X1 [K04513]
112622050: Ras homolog gene family, member A [K04513]
ROCK1 (112611421): rho-associated protein kinase 1 [K04514; EC 2.7.11.39]
NCOR1 (112609887): nuclear receptor co-repressor 1 [K04650]
CHRD (112618276): chordin [K04657]
NOG (112609686): noggin [K04658]
DCN (112634490): decorin isoform X1 [K04660]
FST (112626804): follistatin [K04661]
BMP4 (112629358): bone morphogenetic protein 4 isoform X1 [K04662]
BMP5 (112622803): bone morphogenetic protein 5 isoform X1 [K04663]
GDF5 (112633311): growth/differentiation factor 5 [K04664]
AMH (112612265): muellerian-inhibiting factor [K04665]
NODAL (112631178): nodal homolog isoform X1 [K04666]
INHBA (112621372): inhibin beta A chain [K04667]
LEFTY2 (112628687): left-right determination factor 2 isoform X1 [K04668]
112628699: left-right determination factor 1-like isoform X1 [K04668]
ACVR2A (112635816): activin receptor type-2A isoform X1 [K04670; EC 2.7.11.30]
BMPR2 (112636031): bone morphogenetic protein receptor type-2 [K04671; EC 2.7.11.30]
AMHR2 (112634895): anti-Muellerian hormone type-2 receptor isoform X1 [K04672; EC 2.7.11.30]
BMPR1A (112631744): bone morphogenetic protein receptor type-1A isoform X1 [K04673; EC 2.7.11.30]
TGFBR1 (112608164): TGF-beta receptor type-1 isoform X1 [K04674; EC 2.7.11.30]
ACVR1 (112636566): activin receptor type-1 [K04675; EC 2.7.11.30]
SMAD1 (112624838): mothers against decapentaplegic homolog 1 [K04676]
SMAD6 (112627926): mothers against decapentaplegic homolog 6 [K04677]
SMURF2 (112610136): E3 ubiquitin-protein ligase SMURF2 [K04678; EC 2.3.2.26]
SMURF1 (112620860): E3 ubiquitin-protein ligase SMURF1 isoform X1 [K04678; EC 2.3.2.26]
ZFYVE16 (112626692): zinc finger FYVE domain-containing protein 16 [K04679]
ZFYVE9 (112629354): zinc finger FYVE domain-containing protein 9 isoform X1 [K04679]
ID1 (112632759): DNA-binding protein inhibitor ID-1 [K04680]
RBL1 (112633585): retinoblastoma-like protein 1 [K04681]
E2F4 (112614505): transcription factor E2F4 isoform X1 [K04682]
E2F5 (112630408): transcription factor E2F5 isoform X1 [K04682]
TFDP1 (112610868): transcription factor Dp-1 isoform X1 [K04683]
SP1 (112634626): transcription factor Sp1 isoform X1 [K04684]
CDKN2B (112607789): cyclin-dependent kinase 4 inhibitor B isoform X1 [K04685]
PITX2 (112624708): pituitary homeobox 2 isoform X1 [K04686]
IFNG (112634767): interferon gamma [K04687]
RPS6KB2 (112607060): ribosomal protein S6 kinase beta-2 isoform X1 [K04688; EC 2.7.11.1]
RPS6KB1 (112609664): ribosomal protein S6 kinase beta-1 isoform X1 [K04688; EC 2.7.11.1]
HDAC1 (112612633): histone deacetylase 1 [K06067; EC 3.5.1.98]
HDAC2 (112622370): histone deacetylase 2 isoform X1 [K06067; EC 3.5.1.98]
TFRC (112617270): transferrin receptor protein 1 isoform X1 [K06503]
NEO1 (112627609): neogenin isoform X1 [K06766]
FBN1 (112627472): fibrillin-1 isoform X1 [K06825]
RGMB (112626688): RGM domain family member B [K06847]
FMOD (112623389): fibromodulin [K08121]
BAMBI (112632009): BMP and activin membrane-bound inhibitor [K10162]
SIN3A (112627683): paired amphipathic helix protein Sin3a [K11644]
TGFB1 (112612158): transforming growth factor beta-1 isoform X1 [K13375]
TGFB2 (112636300): transforming growth factor beta-2 isoform X1 [K13376]
TGFB3 (112629301): transforming growth factor beta-3 [K13377]
ACVR1B (112635085): activin receptor type-1B isoform X1 [K13567; EC 2.7.11.30]
ACVR1C (112636214): activin receptor type-1C isoform X1 [K13568; EC 2.7.11.30]
BMPR1B (112624237): bone morphogenetic protein receptor type-1B isoform X1 [K13578; EC 2.7.11.30]
ACVR2B (112618906): activin receptor type-2B [K13596; EC 2.7.11.30]
BMP6 (112623444): bone morphogenetic protein 6 [K16620]
BMP7 (112633620): bone morphogenetic protein 7 isoform X1 [K16621]
BMP8A (112610251): bone morphogenetic protein 8A [K16622]
112625988: bone morphogenetic protein 8B-like [K16622]
SMAD5 (112626184): mothers against decapentaplegic homolog 5 [K16790]
SMAD9 (112611099): mothers against decapentaplegic homolog 9 [K16791]
THBS1 (112628028): thrombospondin-1 isoform X1 [K16857]
ID2 (112604587): DNA-binding protein inhibitor ID-2 isoform X1 [K17693]
ID3 (112624871): DNA-binding protein inhibitor ID-3 isoform X1 [K17694]
ID4 (112622998): DNA-binding protein inhibitor ID-4 [K17695]
SKIL (112619171): Ski-like protein [K18499]
TGIF1 (112611570): homeobox protein TGIF1 isoform X1 [K19383]
LEMD3 (112635415): inner nuclear membrane protein Man1 isoform X1 [K19410]
TGIF2 (112632817): homeobox protein TGIF2 isoform X1 [K19553]
NBL1 (112624616): neuroblastoma suppressor of tumorigenicity 1 [K19558]
LTBP1 (112604778): latent-transforming growth factor beta-binding protein 1 isoform X1 [K19559]
SMAD7 (112611686): mothers against decapentaplegic homolog 7 [K19631]
GDF6 (112629711): growth/differentiation factor 6 [K20012]
GDF7 (112605126): growth/differentiation factor 7 [K20013]
BMP2 (112633180): bone morphogenetic protein 2 [K21283]
INHBB (112617116): inhibin beta B chain [K22687]
112617155: inhibin beta B chain [K22687]
INHBC (112635207): inhibin beta C chain [K22688]
INHBE (112634032): inhibin beta E chain isoform X1 [K22689]
RGMA (112628262): repulsive guidance molecule A [K23096]
HJV (112618507): hemojuvelin [K23100]
HAMP (112613095): hepcidin [K23106]
GREM2 (112613748): gremlin [K23318]
GREM1 (112627940): gremlin [K23318]
THSD4 (112627500): thrombospondin type-1 domain-containing protein 4 [K23377]
SMAD3 (112628064): mothers against decapentaplegic homolog 3 isoform X1 [K23605]
TFR2 (112620943): transferrin receptor protein 2 [K23910]
IGSF1 (112615460): immunoglobulin superfamily member 1 [K26168]
EMP3 (112613476): epithelial membrane protein 3 [K26257]
LRRC32 (112606902): transforming growth factor beta activator LRRC32 [K26316]
NRROS (112619260): transforming growth factor beta activator LRRC33 [K26317]
SKI (112612100): Ski oncogene [K26503]
HFE (112623621): hereditary hemochromatosis protein [K26535]
TMEM53 (112621309): transmembrane protein 53 [K28359]

The pathway described above: TGF-beta signaling pathway - Theropithecus gelada (gelada)
KEGG pathway tge04350
Class: Environmental Information Processing > Signal transduction
